Organism: Vibrio agarilyticus. Proteins placed by automatic annotation (unreviewed entries).

Sub-pathway: UDP-N-acetyl-alpha-D-glucosamine from N-acetyl-alpha-D-glucosamine 1-phosphate
Step 1 of 1: UDP-N-acetylglucosamine diphosphorylase (EC 2.7.7.23); glucosamine-1-phosphate N-acetyltransferase (EC 2.3.1.157). Genes: glmU (HGP28_15780, A0A7X8TT59)
  N-acetyl-alpha-D-glucosamine 1-phosphate + UTP + H(+) = UDP-N-acetyl-alpha-D-glucosamine + diphosphate [RHEA:13509]
  alpha-D-glucosamine 1-phosphate + acetyl-CoA = N-acetyl-alpha-D-glucosamine 1-phosphate + CoA + H(+) [RHEA:13725]

Pathway: UDP-N-acetyl-alpha-D-glucosamine biosynthesis (nucleotide-sugar biosynthesis) in Vibrio agarilyticus.
